MapMan bin: Solute transport > carrier-mediated transport > CDF-type transporter superfamily > group-CaCA transporter activities > cation exchanger *(NCL/EF-CAX)
Species: Solanum tuberosum
Database: MapMan bin assignment (Mercator4 v7, UniTato)
Identifier: 24.2.8.1.4
Parent bin: Solute transport > carrier-mediated transport > CDF-type transporter superfamily > group-CaCA transporter activities

Genes assigned to this bin (5):
- Soltu.DM.02G016540
- Soltu.DM.07G023870
- Soltu.DM.03G001870
- Soltu.DM.12G029930
- Soltu.DM.04G012270
